Organism: Paraburkholderia eburnea. Proteins placed by automatic annotation (unreviewed entries).

Member: preQ1 synthase (EC 1.7.1.13). Genes: queF (B0G62_12370, A0A2S4LVX6)
  7-aminomethyl-7-carbaguanine + 2 NADP(+) = 7-cyano-7-carbaguanine + 2 NADPH + 3 H(+) [RHEA:13409]
Member: tRNA-guanosine(34) preQ1 transglycosylase (EC 2.4.2.29). Genes: tgt (B0G62_101464, A0A2S4MMR2)
  7-aminomethyl-7-carbaguanine + guanosine(34) in tRNA = 7-aminomethyl-7-carbaguanosine(34) in tRNA + guanine [RHEA:24104]
Member: S-adenosylmethionine:tRNA ribosyltransferase-isomerase (EC 2.4.99.17). Genes: queA (B0G62_101463, A0A2S4MNZ3)
  7-aminomethyl-7-carbaguanosine(34) in tRNA + S-adenosyl-L-methionine = epoxyqueuosine(34) in tRNA + adenine + L-methionine + 2 H(+) [RHEA:32155]
Member: epoxyqueuosine reductase (EC 1.17.99.6). Genes: queG (B0G62_101407, A0A2S4MMW3)
  epoxyqueuosine(34) in tRNA + AH2 = queuosine(34) in tRNA + A + H2O [RHEA:32159]

Pathway: tRNA-queuosine biosynthesis (trna modification) in Paraburkholderia eburnea.
